Pathway: Homologous recombination - Zobellia galactanivorans
KEGG pathway zga03440
Organism: Zobellia galactanivorans (Prokaryotes > Bacteria > Bacteroidota > Zobellia)
Projected from a reference pathway through KEGG orthologs, so not all of it need apply to this organism.
Class: Genetic Information Processing > Replication and repair

Genes:
- recJ (ZOBELLIA_1534): Single-stranded-DNA-specific exonuclease RecJ [K07462; EC 3.1.-.-]
- ssb1 (ZOBELLIA_1371): Single-stranded DNA-binding protein [K03111]
- ssb2 (ZOBELLIA_2048): Single-stranded DNA-binding protein [K03111]
- recF (ZOBELLIA_3695): DNA replication and repair protein RecF [K03629]
- recO (ZOBELLIA_1452): DNA repair protein RecO [K03584]
- recR (ZOBELLIA_601): Recombination protein RecR [K06187]
- recA (ZOBELLIA_1801): Recombinase A [K03553]
- polA (ZOBELLIA_2349): DNA polymerase I (POL I) [K02335; EC 2.7.7.7]
- ruvA (ZOBELLIA_2376): Holliday junction DNA helicase [K03550]
- ruvB (ZOBELLIA_2371): Holliday junction DNA helicase [K03551; EC 5.6.2.4]
- ruvC (ZOBELLIA_2273): Crossover junction endodeoxyribonuclease RuvC [K01159; EC 3.1.21.10]
- ZOBELLIA_1656: Possible transcriptional regulator [K03655; EC 5.6.2.4]
- recG (ZOBELLIA_4553): ATP-dependent DNA helicase RecG [K03655; EC 5.6.2.4]
- dnaE1 (ZOBELLIA_2178): DNA polymerase III, alpha subunit [K02337; EC 2.7.7.7]
- dnaN (ZOBELLIA_3829): DNA polymerase III, beta chain [K02338; EC 2.7.7.7]
- dnaX (ZOBELLIA_489): DNA polymerase III, gamma/tau chain [K02343; EC 2.7.7.7]
- ZOBELLIA_4495: Conserved hypothetical protein [K02340; EC 2.7.7.7]
- holB (ZOBELLIA_1723): DNA polymerase III, delta prime chain [K02341; EC 2.7.7.7]
- ZOBELLIA_2604: Nuclease [K02342; EC 2.7.7.7]
- dnaQ (ZOBELLIA_3835): DNA polymerase III, epsilon subunit [K02342; EC 2.7.7.7]
- ZOBELLIA_4754: Nuclease [K02342; EC 2.7.7.7]
- ZOBELLIA_599: Exonuclease [K02342; EC 2.7.7.7]
- priA (ZOBELLIA_29): Primosomal protein N' (replication factor Y) [K04066; EC 5.6.2.4]
